Organism: Oryza brachyantha
Source: MapMan bin assignment (PLAZA 5.0)

Genes assigned to this bin (2):
- LOC102699483 (presenilin-like protein At2g29900)
- OB01G21250

MapMan bin: Protein modification > targeting peptide maturation > endomembrane system > gamma secretase complex > catalytic component PS
Identifier: 18.11.1.5.1
Parent bin: Protein modification > targeting peptide maturation > endomembrane system > gamma secretase complex
